superpathway of pyrimidine nucleobases salvage

Organism: Arabidopsis halleri
Source: AhalleriCyc enzyme list, placed on PMN pathways by enzyme name (computationally predicted pathway/genome database)

Identifier: PWY-7208
Pathway class: Pyrimidine Nucleotide Salvage
Sub-pathways: pyrimidine nucleobases salvage I; UTP and CTP de novo biosynthesis
Evidence in the reference record: computational

Summary (from the reference record of this pathway):
General Background The essential ribonucleoside triphosphates (UTP and CTP) can be synthesized either de novo (see superpathway of pyrimidine ribonucleotides de novo biosynthesis) or by utilizing free pyrimidine bases (uracil and cytosine) or their nucleosides (uridine and cytidine) by importing them from the environment. Both free bases and nucleosides can be imported into the cell by specialized transporters [PMID 8982282, 22616996, 22857534]. On the other hand, nucleotides (which are phosphorylated) can not be imported due to their negative charge, and thus can not be salvaged from the environment. Salvage is very important for many types of organisms and cells. Studies with the plant Arabidopsis thaliana showed that uracil salvage is necessary for early development [PMID 19563437] and that uridine salvage plays a crucial role in photoassimilate allocation and partioning [PMID 21828290]. The inability to salvage uracil caused a light-dependent dramatic pale-green to albino phenotype, dwarfism and the inability to produce viable progeny in loss-of-function mutants [PMID 19563437]. In mammals it is generally accepted that only the liver and kidney maintain de novo pyrimidine and purine synthesis, and supply other tissues and organs, including the brain, with pyrimidine nucleosides (mainly uridine) and purine nucleosides and bases for nucleotide synthesis [PMID 11782482, 15772079, 16769123]. Any of the pyrimidine bases and pyrimidine nucleosides can in theory serve as a total source of pyrimidine for ribonucleoside triphosphates biosynthesis (and subsequently for deoxyribonucleoside triphosphates synthesis). It is well documented that yeast prefer to salvage nucleobases, while animals prefer the salvage of nucleosides. About This Pathway The key enzyme in the salvage of the pyrimidine nucleobase uracil is (uracil phosphoribosyltransferase (EC 2.4.2.9) (UPRT), which transfers a phosphoribosyl group from 5-phospho-α-D-ribose 1-diphosphate (PRPP) to uracil, generating UMP in a single step. The enzyme is found in archaea, bacteria, lower eukaryotes and plants [PMID 16660311, 216696, 2189783, 8856065, 11773618, 14658380]. This pathway was shown to be the major route for uracil salvage in potato tubers [PMID 12244448]. Mammals lack the enzyme, and thereby are unable to perform the one-step salvage of uracil [PMID 15685165] and are limited to recycling pyrimidine nucleosides via uridine kinases (see pyrimidine ribonucleosides salvage I). Some archaea, bacteria and lower eukaryotes that possess the enzyme cytosine deaminase (EC 3.5.4.1) are also able to salvage exogenously supplied cytosine by converting it to uracil (see pyrimidine nucleobases salvage II). Once the nucleobases are converted to UMP, it can be phosphorylated to form the RNA building blocks UTP and CTP by the enzymes that participate in the de novo biosynthetic pathway, as described in the pathway UTP and CTP de novo biosynthesis.

Steps:
[pyrimidine nucleobases salvage I]
1. 5-phospho-α-D-ribose 1-diphosphate + uracil => diphosphate + UMP (EC 2.4.2.9; URACIL-PRIBOSYLTRANS-RXN)
   enzyme: uracil phosphoribosyltransferase, encoded by Ah7G14440, Ah5G06320, Ah5G05790, Ah7G41430, Ah5G24000, Ah1G54540
[UTP and CTP de novo biosynthesis]
2. ATP + UMP => ADP + UDP (EC 2.7.4.22, 2.7.4.14; RXN-12002)
   enzyme: UMP kinase, encoded by Ah6G28850, Ah193U00010, Ah7G15910, Ah3G10930, Ah3G22580
3. ATP + UDP => ADP + UTP (EC 2.7.4.6; UDPKIN-RXN)
   no enzyme is linked to this step in the database
4. ATP + UTP + L-glutamine + H2O => 2 H+ + ADP + phosphate + CTP + L-glutamate (EC 6.3.4.2; CTPSYN-RXN)
   enzyme: CTP synthetase, encoded by Ah6G42100, Ah7G22070, Ah4G21140, Ah1G35670, Ah3G14120

Genes (16): Ah7G14440, Ah5G06320, Ah5G05790, Ah7G41430, Ah5G24000, Ah1G54540, Ah6G28850, Ah193U00010, Ah7G15910, Ah3G10930, Ah3G22580, Ah6G42100, Ah7G22070, Ah4G21140, Ah1G35670, Ah3G14120
